Path2Models BMID000000141329: One carbon pool by folate
Organism: Nectria haematococca (strain 77-13-4 / ATCC MYA-4622 / FGSC 9596 / MPVI)
25 reactions and 17 genes.
The model assigns no subsystems; reactions are grouped by the KEGG pathway of their KEGG reaction, so a group may be only a fragment of its pathway. Arrows are two-way because the pipeline did not curate directions.

reaction | equation | compartment | EC | gene rule | PMID
MNXR5095_i: 5,10-Methylenetetrahydrofolate:dUMP C-methyltransferase | (6R)-5,10-methylenetetrahydrofolate + dUMP <-> dTMP + dihydrofolate(2-) | intracellular | 2.1.1.45 | NECHADRAFT_31603 | -
MNXR14705_i: 5,6,7,8-tetrahydrofolate:NAD+ oxidoreductase | H(+) + NADH(2-) + dihydrofolate(2-) <-> (6S)-5,6,7,8-tetrahydrofolate + NAD(+) | intracellular | 1.5.1.3 | NECHADRAFT_92925 | -
MNXR3643_i: 5,10-methylenetetrahydrofolate:NAD+ oxidoreductase | (6R)-5,10-methylenetetrahydrofolate + NAD(+) <-> NADH(2-) + (6R)-5,10-methenyltetrahydrofolate | intracellular | 1.5.1.15, 1.5.1.5 | NECHADRAFT_74974 or NECHADRAFT_60993 | -
MNXR15637_i: R04326 | H2O + N(1)-(5-phospho-D-ribosyl)glycinamide(1-) + (6R)-5,10-methenyltetrahydrofolate <-> 2 H(+) + N(2)-formyl-N(1)-(5-phospho-D-ribosyl)glycinamide(2-) + (6S)-5,6,7,8-tetrahydrofolate | intracellular | 2.1.2.2 | NECHADRAFT_74399 | -
MNXR2551_i: 10-Formyltetrahydrofolate:5'-phosphoribosylglycinamide formyltransferase | H(+) + N(2)-formyl-N(1)-(5-phospho-D-ribosyl)glycinamide(2-) + (6S)-5,6,7,8-tetrahydrofolate <-> 10-formyltetrahydrofolate(2-) + N(1)-(5-phospho-D-ribosyl)glycinamide(1-) | intracellular | 2.1.2.2 | NECHADRAFT_74399 or NECHADRAFT_60993 or NECHADRAFT_65618 | -
MNXR588_i: 10-Formyltetrahydrofolate:5'-phosphoribosyl-5-amino-4-imidazolecarboxamide formyltransferase | 10-formyltetrahydrofolate(2-) + 5-amino-1-(5-phospho-D-ribosyl)imidazole-4-carboxamide(2-) <-> 5-formamido-1-(5-phospho-D-ribosyl)imidazole-4-carboxamide(2-) + (6S)-5,6,7,8-tetrahydrofolate | intracellular | 2.1.2.3 | NECHADRAFT_65618 or NECHADRAFT_60993 or NECHADRAFT_74399 | -
MNXR2619_i: 5,10-Methylenetetrahydrofolate:glycine hydroxymethyltransferase | (6R)-5,10-methylenetetrahydrofolate + H2O + glycine <-> L-serine + (6S)-5,6,7,8-tetrahydrofolate | intracellular | 2.1.2.1 | NECHADRAFT_103669 or NECHADRAFT_38396 or NECHADRAFT_41898 or NECHADRAFT_31155 | -
MNXR55550_i: S-aminomethyldihydrolipoylprotein:(6S)-tetrahydrofolate aminomethyltransferase (ammonia-forming) | NH4(+) + dihydrolipoylprotein + (6R)-5,10-methylenetetrahydrofolate <-> (6S)-5,6,7,8-tetrahydrofolate + S(8)-aminomethyldihydrolipoylprotein | intracellular | 2.1.2.10 | NECHADRAFT_31155 or NECHADRAFT_103669 or NECHADRAFT_38396 or NECHADRAFT_41898 | -
MNXR2317_i: 10-Formyltetrahydrofolate amidohydrolase | H2O + 10-formyltetrahydrofolate(2-) <-> H(+) + formate + (6S)-5,6,7,8-tetrahydrofolate | intracellular | 3.5.1.10 | NECHADRAFT_62551 | -
MNXR2319_i: Formate:tetrahydrofolate ligase (ADP-forming) | ATP + formate + (6S)-5,6,7,8-tetrahydrofolate <-> 10-formyltetrahydrofolate(2-) + ADP + phosphate | intracellular | 3.5.4.9, 6.3.4.3 | NECHADRAFT_60993 or NECHADRAFT_65618 or NECHADRAFT_74399 | -
MNXR3641_i: 5,10-Methenyltetrahydrofolate 5-hydrolase (decyclizing) | H2O + (6R)-5,10-methenyltetrahydrofolate <-> H(+) + 10-formyltetrahydrofolate(2-) | intracellular | 3.5.4.9, 6.3.4.3 | NECHADRAFT_60993 | -
MNXR55425_i: 10-Formyltetrahydrofolate:L-methionyl-tRNA N-formyltransferase | (6S)-5,6,7,8-tetrahydrofolate + N-formylmethionyl-tRNA(fMet) <-> 10-formyltetrahydrofolate(2-) + Met-tRNA(Met) | intracellular | 2.1.2.9 | NECHADRAFT_41740 | -
MNXR1561_i: 5,6,7,8-tetrahydrofolate:NADP+ oxidoreductase | H(+) + dihydrofolate(2-) + NADPH <-> NADP(+) + (6S)-5,6,7,8-tetrahydrofolate | intracellular | 1.5.1.3 | NECHADRAFT_92925 | -
MNXR2269_i: dihydrofolate:NADP+ oxidoreductase | H(+) + NADPH + folate <-> dihydrofolate(2-) + NADP(+) | intracellular | 1.5.1.3 | NECHADRAFT_92925 | -
MNXR14999_i: dihydrofolate:NAD+ oxidoreductase | H(+) + NADH(2-) + folate <-> dihydrofolate(2-) + NAD(+) | intracellular | 1.5.1.3 | NECHADRAFT_92925 | -
MNXR3644_i: 5-methyltetrahydrofolate:NAD+ oxidoreductase | H(+) + NADH(2-) + (6R)-5,10-methylenetetrahydrofolate <-> 5-methyltetrahydrofolate(2-) + NAD(+) | intracellular | 1.5.1.20 | NECHADRAFT_32750 or NECHADRAFT_71723 | -
MNXR3645_i: 5-methyltetrahydrofolate:NADP+ oxidoreductase | H(+) + (6R)-5,10-methylenetetrahydrofolate + NADPH <-> 5-methyltetrahydrofolate(2-) + NADP(+) | intracellular | 1.5.1.20, 1.7.99.5 | NECHADRAFT_32750 or NECHADRAFT_71723 | -
MNXR3495_i: 5-Methyltetrahydrofolate:L-homocysteine S-methyltransferase | L-methionine zwitterion + (6S)-5,6,7,8-tetrahydrofolate <-> homocysteine zwitterion + 5-methyltetrahydrofolate(2-) | intracellular | 2.1.1.13, 2.1.1.14 | NECHADRAFT_40637 or NECHADRAFT_60819 | -
MNXR8683_i: 5-methyltetrahydrofolate:ferredoxin oxidoreductase | 2 H(+) + 2 reduced ferredoxin + (6R)-5,10-methylenetetrahydrofolate <-> 2 oxidized ferredoxin + 5-methyltetrahydrofolate(2-) | intracellular | 1.5.7.1 | NECHADRAFT_32750 or NECHADRAFT_71723 | -
MNXR3642_i: 5,10-methylenetetrahydrofolate:NADP+ oxidoreductase | (6R)-5,10-methylenetetrahydrofolate + NADP(+) <-> (6R)-5,10-methenyltetrahydrofolate + NADPH | intracellular | 1.5.1.5 | NECHADRAFT_60993 or NECHADRAFT_74974 | -
MNXR55443_i: 5-Formyltetrahydrofolate cyclo-ligase (ADP-forming) | H(+) + ATP + 5-Formyltetrahydrofolate <-> H(+) + (6R)-5,10-methenyltetrahydrofolate + ADP + phosphate | intracellular | 6.3.3.2 | NECHADRAFT_33521 | -
MNXR55428_i: S-Aminomethyldihydrolipoylprotein:(6S)-tetrahydrofolate aminomethyltransferase (ammonia-forming) | H2O + (6R)-5,10-methenyltetrahydrofolate <-> H(+) + 5-Formyltetrahydrofolate | intracellular | 2.1.2.10 | NECHADRAFT_31155 | -
MNXR14707_i: 5,6,7,8-tetrahydrofolate:NADP+ oxidoreductase | 2 H(+) + 2 NADPH + folate <-> 2 NADP(+) + (6S)-5,6,7,8-tetrahydrofolate | intracellular | 1.5.1.3 | NECHADRAFT_92925 | -
MNXR14706_i: 5,6,7,8-tetrahydrofolate:NAD+ oxidoreductase | 2 H(+) + 2 NADH(2-) + folate <-> (6S)-5,6,7,8-tetrahydrofolate + 2 NAD(+) | intracellular | 1.5.1.3 | NECHADRAFT_92925 | -
MNXR14750_i: 5,10-Methylenetetrahydrofolate:D-alanine 2-hydroxymethyltransferase | D-alanine zwitterion + (6R)-5,10-methylenetetrahydrofolate + H2O <-> 2-methylserine zwitterion + (6S)-5,6,7,8-tetrahydrofolate | intracellular | 2.1.2.7 | NECHADRAFT_103669 or NECHADRAFT_31155 or NECHADRAFT_38396 or NECHADRAFT_41898 | -

Genes: NECHADRAFT_74399, NECHADRAFT_60993, NECHADRAFT_65618, NECHADRAFT_31603, NECHADRAFT_103669, NECHADRAFT_38396, NECHADRAFT_41898, NECHADRAFT_31155, NECHADRAFT_62551, NECHADRAFT_74974, NECHADRAFT_92925, NECHADRAFT_32750, NECHADRAFT_71723, NECHADRAFT_33521, NECHADRAFT_41740, NECHADRAFT_40637, NECHADRAFT_60819